Starch and sucrose metabolism - Arcobacter nitrofigilis
KEGG pathway ant00500
Organism: Arcobacter nitrofigilis (Prokaryotes > Bacteria > Campylobacterota > Arcobacter)
The steps and any description are KEGG's general ones. This genome's genes are matched to them by orthology.
Class: Metabolism > Carbohydrate metabolism

## Reactions
* D-Glucose 1-phosphate => UDP-glucose. UTP + D-Glucose 1-phosphate <=> Diphosphate + UDP-glucose (R00289, EC 2.7.7.9). Catalysed by UTP--glucose-1-phosphate uridylyltransferase: Arnit_0213, Arnit_0363.
* D-Glucose 1-phosphate <=> D-Glucose 6-phosphate (R08639, EC 5.4.2.2). Catalysed by phosphoglucomutase: Arnit_0218; phosphomannomutase / phosphoglucomutase: Arnit_0104.
* D-Glucose 6-phosphate <=> D-Fructose 6-phosphate (R00771, EC 5.3.1.9). Catalysed by glucose-6-phosphate isomerase: Arnit_0219, Arnit_0364.
